A pathway in Bos taurus.

Interactions (the order is not curated; it follows the arrows of the diagram):
1. 2xATM complex => ATM (ATM dimer autophosphorylates to create a phosphorylated ATm monomer.; PMID 28924389)
2. SMC1A modifies SMC1A (catalysed by ATM (itself stimulated by PAXIP1, MDC1; inhibited by RAD18); PMID 28924389)
3. BRCA1 modifies BRCA1 (catalysed by ATM; PMID 28924389)
4. SMC3 modifies SMC3 (catalysed by ATM; PMID 30487431)
5. NBN modifies NBN (catalysed by ATM; PMID 28924389)

Also drawn, without a connecting line: BRCA1; ATM

Genes and proteins (11): SMC3, RAD21, SMC1A, BRCA1, NBN, MRE11, RAD50, ATM, PAXIP1, RAD18, MDC1

This is the pathway: SMC1/SMC3 role in DNA damage - Cornelia de Lange Syndrome
Organism: Bos taurus. WikiPathways WP5118.
This pathway was inferred from Homo sapiens pathway WP5118.gpml (WP5118_r129308) with a 100.0% conversion rate.
Classified as: Cornelia de Lange syndrome; disease pathway

Role of cohesin subunits SMC1 and SMC3 during DNA damage response.

Diagram labels: SMC1A/SMC3 Role in DNA Damage Repair; Legend; DSB; Stimulation; Inhibition; Chromatid; Recruitment; Ionizing Radiation; Double Strand Break; S Phase Arrest
Notes on components:
- ATM: While SMC1A is specifically phosphorylated by phosphorylated ATM, no information was found on if the same applies to SMC3.
References:
- Litwin I et al. (2018) The Emerging Role of Cohesin in the DNA Damage Response. Genes (Basel). PMID 30487431
- Yi F et al. (2017) Structural Maintenance of Chromosomes protein 1: Role in Genome Stability and Tumorigenesis. Int J Biol Sci. PMID 28924389